Pentose phosphate pathway in Desulfovibrio desulfuricans IC1

Genome GCF_017815575.1 (Thermodesulfobacteriota); 4 of 8 orthologous groups present.

- Pgl, 6-phosphogluconolactonase (COG0363; EC 3.1.1.31): J8J02_RS09855 (WP_022658474.1, 248 aa)
- Rpe, Ribulose-5-phosphate 3-epimerase (COG0036; EC 5.1.3.1): J8J02_RS02545 (WP_027180651.1, 239 aa)
- RpiB, Ribose 5-phosphate isomerase B (COG0698; EC 5.3.1.6): J8J02_RS06975 (WP_209819233.1, 147 aa)
- TktA, Transketolase (COG0021; EC 2.2.1.1): J8J02_RS02550 (WP_209818651.1, 668 aa)
Not found in this genome: Zwf (COG0364), Gnd (COG0362), RpiA (COG0120), TalB (COG0176)
